Oxidative Phosphorylation in Desulfurispirillum indicum S5
Subsystem of EMBL GEMs Desulfurispirillum indicum S5, a genome-scale metabolic model of Desulfurispirillum indicum S5. It holds 12 reactions and 17 genes.
The model file names no subsystems; reactions are grouped by the subsystem or pathway that their identifiers have in BiGG, VMH, KEGG or MetaCyc, so a group may be only a fragment of its pathway.

reaction | equation | compartment | EC | gene rule | PMID
CYTBD: Cytochrome oxidase bd (ubiquinol-8: 2 protons) | 2 H+ [cytosol] + 0.5 O2 [cytosol] + Ubiquinol-8 [cytosol] → H2O [cytosol] + Ubiquinone-8 [cytosol] + 2 H+ [extracellular space] | several | - | WP_013505432.1 and WP_013505433.1 | -
CYTBDpp: Cytochrome oxidase bd (ubiquinol-8: 2 protons) (periplasm) | 2 H+ [cytosol] + 0.5 O2 [cytosol] + Ubiquinol-8 [cytosol] → H2O [cytosol] + Ubiquinone-8 [cytosol] + 2 H+ [periplasm] | several | - | WP_013505432.1 and WP_013505433.1 | -
GLCDpp: Glucose dehydrogenase (ubiquinone-8 as acceptor) (periplasm) | Ubiquinone-8 [cytosol] + D-Glucose [periplasm] + H2O [periplasm] → Ubiquinol-8 [cytosol] + D-Gluconate [periplasm] + H+ [periplasm] | several | - | WP_013506659.1 | -
NADH5: NADH dehydrogenase (ubiquinone-8 ) | H+ + NADH + Ubiquinone-8 → NAD+ + Ubiquinol-8 | cytosol | - | WP_013505252.1 | -
NADTRHD: NAD transhydrogenase | NAD+ + NADPH → NADH + NADP+ | cytosol | 1.6.1.3 | WP_013505876.1 | -
QRr | H+ + NADPH + Ubiquinone → NADP+ + Ubiquinol | cytosol | - | WP_013505910.1 | -
TMAOR2e: Trimethylamine N-oxide reductase (demethylmenaquinol 8) | 2-Demethylmenaquinol 8 [cytosol] + H+ [extracellular space] + Trimethylamine N-oxide [extracellular space] → 2-Demethylmenaquinone 8 [cytosol] + H2O [extracellular space] + Trimethylamine [extracellular space] | several | - | - | -
TRDR: Thioredoxin reductase (NADPH) | H+ + NADPH + Oxidized thioredoxin → NADP+ + Reduced thioredoxin | cytosol | 1.8.1.9 | WP_013506931.1 or WP_083805981.1 or (WP_013505236.1 and WP_083805981.1) or (WP_013506931.1 and WP_083805981.1) | -
CYTBD2pp: Cytochrome oxidase bd (menaquinol-8: 2 protons) (periplasm) | 2 H+ [cytosol] + Menaquinol 8 [cytosol] + 0.5 O2 [cytosol] → H2O [cytosol] + Menaquinone 8 [cytosol] + 2 H+ [periplasm] | several | - | WP_013505432.1 and WP_013505433.1 | -
NADH10: NADH dehydrogenase (menaquinone-8 & 0 protons) | H+ + Menaquinone 8 + NADH → Menaquinol 8 + NAD+ | cytosol | - | WP_013505529.1 | -
NO3R2pp: Nitrate reductase (Menaquinol-8) (periplasm) | 2 H+ [cytosol] + Menaquinol 8 [cytosol] + Nitrate [cytosol] → H2O [cytosol] + Menaquinone 8 [cytosol] + Nitrite [cytosol] + 2 H+ [periplasm] | several | - | WP_013507026.1 and WP_013507027.1 and WP_013507028.1 and WP_013507029.1 and WP_013507030.1 | -
NADPHQR3: NADPH Quinone Reductase (Menaquinone-8) | H+ + Menaquinone 8 + NADPH → Menaquinol 8 + NADP+ | cytosol | - | WP_013505529.1 or (WP_013505396.1 and WP_083805920.1) | -